Organism: Camptotheca acuminata
Source: CacuminataCyc enzyme list, placed on PMN pathways by enzyme name (computationally predicted pathway/genome database)

Reaction steps:
1. uroporphyrinogen-III + 4 H+ => coproporphyrinogen III + 4 CO2 (EC 4.1.1.37)
   enzyme: uroporphyrinogen decarboxylase, encoded by CACGENE13139, CACGENE00019
2. coproporphyrinogen III + dioxygen + 2 H+ => protoporphyrinogen IX + 2 CO2 + 2 H2O (EC 1.3.3.3)
   enzyme: coproporphyrinogen III oxidase, encoded by CACGENE13012, CACGENE13014
3. protoporphyrinogen IX + 3 dioxygen => protoporphyrin IX + 3 hydrogen peroxide (EC 1.3.3.4)
   enzyme: protoporphyrinogen oxidase, encoded by CACGENE12323, CACGENE22260
4. protoporphyrin IX + Fe2+ => protoheme + 2 H+ (EC 4.98.1.1; location: periplasm (sensu Gram-negative Bacteria), cytosol)
   enzyme: ferrochelatase, encoded by CACGENE12023, CACGENE13395, CACGENE19305

Genes (9): CACGENE13139, CACGENE00019, CACGENE13012, CACGENE13014, CACGENE12323, CACGENE22260, CACGENE12023, CACGENE13395, CACGENE19305

The pathway described above is: heme b biosynthesis I (aerobic)

Identifier: HEME-BIOSYNTHESIS-II
Pathway class: Heme b Biosynthesis
Part of: superpathay of heme b biosynthesis from glutamate
Linked pathways: heme b -> protoheme + (2E,6E)-farnesyl diphosphate + H2O => ferroheme o + diphosphate; uroporphyrinogen-III -> tetrapyrrole biosynthesis I (from glutamate)
Evidence in the reference record: experimental

Summary (from the reference record of this pathway):
General background: Heme (protoheme, heme b) is an iron-containing prosthetic group found in many essential proteins including cytochromes and heme-containing globins. It is a porphyrin member of the cyclic tetrapyrroles. It is biosynthesized as protoheme, but different derivatives of protoheme can be formed that differ in modifications to the porphyrin ring, including how it is bound to the protein, such as for instance in heme o or heme d. The protoheme biosynthetic pathway shown here for plants is generally found in archae and some bacteria (including ECOLI) [PMID 13680202] [PMID 12177321] [PMID 16093570]. In all these organisms the tetrapyrrole biosynthesis pathway starts with glutamate (see tetrapyrrole biosynthesis I (from glutamate)). Plants biosynthesize heme and compounds derived from heme via glutamate for various biological functions such as photosynthetic and respiratory cytochromes (energy transduction), oxidases (catalase, peroxidase) employed for scavenging reactive oxygen species (ROS), hemoglobin including leghemoglobin (oxygen homeostasis) and cytochrome P450 for the production of specialized (secondary) metabolites [PMID 17416636]. There is a similar pathway for the biosynthesis of heme in E.coli and several other species of bacteria. However, it includes an enzyme, anaerobic coproporphyrinogen III oxidase (EC 1.3.99.22), that can catalyze the transition from coproporphyrinogen III to protoporphyrinogen IX without the need for molecular oxygen. This enzyme is found in many bacteria, but does not appear to be present in archaea or eukarya (the only reference for the enzyme in a eukaryote is in the organism Tetrahymena thermophila, but this finding is based on sequence analysis alone, and has not been verified biochemically) [PMID 12114526]. About the pathway: There are several branchpoints along the way from glutamate to heme that give rise to various other essential, structural related compounds of heme. One branch point at uroporphyrinogen-III leads to biosynthesis of siroheme (see siroheme biosynthesis), a heme-like prosthetic group that is found in only two but indispensable plant enzymes, sulfite and nitrite reductases [PMID 9006913]. A second branch point at protoporphyrin IX leads to biosynthesis of chlorophyll in plants (see 3,8-divinyl-chlorophyllide a biosynthesis I (aerobic, light-dependent)) and bacteriochlorophyll in photosynthetic bacteria. Two enzymes at that branchpoint, i.e. ferrochelatase [PMID 17416636] and Mg-chelatase decide whether protoporphyrin IX is channeled towards Mg-containing chlorophyllides or Fe-containing hemes. The two ferrochelatases (FC1 and FC2) found in Arabidopsis thaliana have been identified and characterized. The difference in expression pattern and localization between the two ferrochelatases has been interpreted as a division of the corresponding function. FC1 has been shown to be co-expressed with the entry enzyme of the tetrapyrrole biosynthesis I (from glutamate), i.e. glutamyl-tRNA reductase (HEMA2) and is involved under normal conditions in heme biosynthesis in non-photosynthetic tissues. However, under oxidative stress, FC1 together with HEMA2 is induced in photosynthetic tissues and contributes to heme supply for defensive hemoproteins such as cytochrome P450's. The other cooperative pair, i.e. FC2 and HEMA1 is involved under normal conditions in heme biosynthesis in photosynthetic tissues [PMID 17416636]. Two more enzymes involved in the heme biosynthesis have been characterized in Arabidopsis thaliana so far. Coproporphyrinogen III oxidase, which forms protoporphyrinogen IX by oxidative decarboxylation and protoporphyrinogen oxidase generating protoporphyrin IX the aforementioned branchpoint compound of the pathway [PMID 8982084].
